# Homologous recombination - Haloarcula hispanica N601
KEGG pathway hhn03440
Organism: Haloarcula hispanica N601 (Prokaryotes > Archaea > Methanobacteriota > Haloarcula)
Derived from the reference map by orthology, which does not show that the pathway is active here.
Class: Genetic Information Processing > Replication and repair

Homologous recombination (HR) is essential for the accurate repair of DNA double-strand breaks (DSBs), potentially lethal lesions. HR takes place in the late S-G2 phase of the cell cycle and involves the generation of a single-stranded region of DNA, followed by strand invasion, formation of a Holliday junction, DNA synthesis using the intact strand as a template, branch migration and resolution. It is investigated that RecA/Rad51 family proteins play a central role. The breast cancer susceptibility protein Brca2 and the RecQ helicase BLM (Bloom syndrome mutated) are tumor suppressors that maintain genome integrity, at least in part, through HR.

[Genes]
- HISP_01815: recombinase RecJ [K07462; EC 3.1.-.-]
- HISP_14000: replication protein A [K07466]
